L-proline degradation into L-glutamate in Marinobacter fuscus

Class: Amino-acid degradation. Proteins placed by automatic annotation (unreviewed entries).

Sub-pathway: L-glutamate from L-proline
Step 2 of 2: L-glutamate gamma-semialdehyde dehydrogenase (EC 1.2.1.88); proline dehydrogenase (EC 1.5.5.2). Genes: C7H09_18870 (A0A2T1K3A5)
  L-glutamate 5-semialdehyde + NAD(+) + H2O = L-glutamate + NADH + 2 H(+) [RHEA:30235]
  L-proline + a quinone = (S)-1-pyrroline-5-carboxylate + a quinol + H(+) [RHEA:23784]
